Organism: Penicillium vulpinum. Proteins placed by automatic annotation (unreviewed entries).

Sub-pathway: (R)-pantoate from 3-methyl-2-oxobutanoate
Step 1 of 2: 3-methyl-2-oxobutanoate hydroxymethyltransferase (EC 2.1.2.11). Genes: PENVUL_c011G04861 (A0A1V6S1Y7)
  (6R)-5,10-methylene-5,6,7,8-tetrahydrofolate + 3-methyl-2-oxobutanoate + H2O = 2-dehydropantoate + (6S)-5,6,7,8-tetrahydrofolate [RHEA:11824]

Sub-pathway: (R)-pantothenate from (R)-pantoate and beta-alanine
Step 1 of 1: pantoate--beta-alanine ligase (AMP-forming) (EC 6.3.2.1). Genes: PENVUL_c014G06988 (A0A1V6RZP9)
  (R)-pantoate + beta-alanine + ATP = (R)-pantothenate + AMP + diphosphate + H(+) [RHEA:10912]

Pathway: (R)-pantothenate biosynthesis (cofactor biosynthesis) in Penicillium vulpinum.
